Acarbose and validamycin biosynthesis - Candidatus Methylopumilus rimovensis
KEGG pathway mrk00525
Organism: Candidatus Methylopumilus rimovensis (Prokaryotes > Bacteria > Betaproteobacteria > Methylopumilus)
Genes are placed on KEGG's reference pathway by orthology. The organism may not use every step.
Only part of this genome's gene assignments is listed here.
Class: Metabolism > Biosynthesis of other secondary metabolites

## Reactions
  dTDP-glucose => dTDP-4-oxo-6-deoxy-D-glucose. dTDP-glucose <=> dTDP-4-oxo-6-deoxy-D-glucose + H2O (R06513, EC 4.2.1.46). Catalysed by dTDP-glucose 4,6-dehydratase: rfbB (FIT61_02605).
